KBase model GCF_000092465.1: Nitrogen metabolism
Organism: Staphylothermus hellenicus DSM 12710
4 reactions.
The model file names no subsystems; reactions are grouped by the subsystem or pathway that their identifiers have in BiGG, VMH, KEGG or MetaCyc, so a group may be only a fragment of its pathway.

- 3 NADPH + 5 H+ + Nitrite → 2 H2O + 3 NADP + NH3 in the cytosol. Nitrite reductase (NAD(P)H) (EC 1.7.1.4), no gene assigned.
- 16 ADP + 16 Phosphate + 2 NH3 + 6 H+ + 8 Oxidizedferredoxin + H2 → 16 H2O + 16 ATP + N2 + 8 Reducedferredoxin in the cytosol. reduced ferredoxin:dinitrogen oxidoreductase (ATP-hydrolysing) (EC 1.18.6.1), no gene assigned.
- H2O + NAD + Nitrous oxide → NADH + H+ + 2 NO in the cytosol. nitrous-oxide:NAD+ oxidoreductase (EC 1.7.1.14), no gene assigned.
- NADH + 2 O2 + 2 NO → NAD + H+ + 2 Nitrate in the cytosol. nitric oxide, NAD(P)H2:oxygen oxidoreductase (EC 1.14.12.17), no gene assigned.